A KEGG organism pathway
Organism: Chitinophaga filiformis (Prokaryotes > Bacteria > Bacteroidota > Chitinophaga)
Genes are placed on KEGG's reference pathway by orthology. The organism may not use every step.

Interactions and regulation (reference wiring, genes placed by orthology):
  Key: -> activation, -| inhibition, => induced expression, =| repressed expression, --- binding, -+- dissociation, ..> indirect effect, -/- lost interaction, ... state change.
  Orthophosphate is linked to MYF79_31015 [phoR]/MYF79_01795 [phoR]/MYF79_06155 [phoR] (relation type not given)
  MYF79_31015 [phoR]/MYF79_01795 [phoR]/MYF79_06155 [phoR] -> MYF79_06160 [phoB1] (phosphorylation)
  MYF79_06160 [phoB1] => MYF79_00030 [ALP]
  Potassium cation -> MYF79_19820 [kdpD]
  MYF79_19820 [kdpD] -> MYF79_04910 [kdpE] (phosphorylation)
  MYF79_04910 [kdpE] => kdpA; kdpB; MYF79_19815 [kdpC]
  MYF79_17985 [glnG] => MYF79_31930 [glnA]/MYF79_08375 [glnA]

Genes:
  MYF79_31015: HAMP domain-containing histidine kinase [K07636; EC 2.7.13.3]
  MYF79_01795: HAMP domain-containing histidine kinase [K07636; EC 2.7.13.3]
  MYF79_06155: ATP-binding protein [K07636; EC 2.7.13.3]
  MYF79_06160: response regulator transcription factor [K07658]
  MYF79_00030: alkaline phosphatase [K01077; EC 3.1.3.1]
  MYF79_09625: serine protease [K04771; EC 3.4.21.107]
  MYF79_13785: trypsin-like peptidase domain-containing protein [K04771; EC 3.4.21.107]
  MYF79_29165: response regulator [K07771]
  MYF79_16805: efflux RND transporter periplasmic adaptor subunit [K07798]
  MYF79_16810: efflux RND transporter periplasmic adaptor subunit [K07798]
  MYF79_19820: sensor protein KdpD [K07646; EC 2.7.13.3]
  MYF79_04910: response regulator [K07667]
  kdpA (MYF79_19805): potassium-transporting ATPase subunit KdpA [K01546]
  kdpB (MYF79_19810): potassium-transporting ATPase subunit KdpB [K01547; EC 7.2.2.6]
  MYF79_19815: K(+)-transporting ATPase subunit C [K01548]
  MYF79_04190: COX15/CtaA family protein [K02259; EC 1.17.99.9]
  dnaA (MYF79_00005): chromosomal replication initiator protein DnaA [K02313]
  MYF79_07465: phosphatidylglycerol lysyltransferase domain-containing protein [K14205; EC 2.3.2.3]
  MYF79_09890: M15 family metallopeptidase [K08641; EC 3.4.13.22]
  MYF79_07215: lantibiotic dehydratase [K20483; EC 3.13.2.4]
  MYF79_12505: lantibiotic dehydratase [K20483; EC 3.13.2.4]
  MYF79_07230: lanthionine synthetase C family protein [K20484; EC 3.13.2.4]
  MYF79_13965: response regulator transcription factor [K07684]
  MYF79_11805: response regulator transcription factor [K07684]
  MYF79_13970: sensor histidine kinase [K07675; EC 2.7.13.3]
  MYF79_07800: response regulator transcription factor [K07692]
  MYF79_12780: fatty acid desaturase [K10255; EC 1.14.19.23, 1.14.19.45]
  MYF79_17985: sigma-54 dependent transcriptional regulator [K07712]
  MYF79_31930: glutamine synthetase beta-grasp domain-containing protein [K01915; EC 6.3.1.2]
  MYF79_08375: glutamine synthetase III [K01915; EC 6.3.1.2]
  MYF79_15975: sigma-54 dependent transcriptional regulator [K07713]
  MYF79_04915: sigma-54 dependent transcriptional regulator [K07713]
  MYF79_11820: sigma-54 dependent transcriptional regulator [K07713]
  MYF79_11220: acetyl-CoA C-acyltransferase [K00626; EC 2.3.1.9]
  dctA (MYF79_06950): C4-dicarboxylate transporter DctA [K11103]
  rpoN (MYF79_04240): RNA polymerase factor sigma-54 [K03092]
  MYF79_21570: protein-glutamate O-methyltransferase CheR [K00575; EC 2.1.1.80]
  MYF79_27990: protein-glutamate O-methyltransferase CheR [K00575; EC 2.1.1.80]
  MYF79_19680: PAS domain-containing protein [K13924; EC 2.1.1.80, 3.1.1.61]
  MYF79_31910: PAS domain-containing protein [K13924; EC 2.1.1.80, 3.1.1.61]
  MYF79_19370: response regulator [K03413]
  MYF79_21565: chemotaxis protein CheB [K03412; EC 3.1.1.61, 3.5.1.44]
  MYF79_27985: chemotaxis protein CheB [K03412; EC 3.1.1.61, 3.5.1.44]
  MYF79_23255: response regulator [K11443]
  MYF79_32240: c-type cytochrome [K08738]
  MYF79_13230: ThuA domain-containing protein [K08738]
  ccoN (MYF79_03415): cytochrome-c oxidase, cbb3-type subunit I [K15862; EC 7.1.1.9]
  MYF79_03425: c-type cytochrome [K00406]
  MYF79_12835: cytochrome ubiquinol oxidase subunit I [K00425; EC 7.1.1.7]
  MYF79_12840: cytochrome d ubiquinol oxidase subunit II [K00426; EC 7.1.1.7]
  MYF79_15305: TolC family protein [K12340]
  MYF79_01900: TolC family protein [K12340]
  MYF79_04795: TolC family protein [K12340]
  MYF79_12730: TolC family protein [K12340]
  MYF79_18055: TolC family protein [K12340]
  MYF79_18180: TolC family protein [K12340]
  MYF79_03115: TolC family protein [K12340]
  MYF79_15750: polysaccharide biosynthesis/export family protein [K01991]
  MYF79_27860: polysaccharide biosynthesis/export family protein [K01991]
  MYF79_11640: polysaccharide biosynthesis/export family protein [K01991]
  MYF79_30815: low molecular weight phosphotyrosine protein phosphatase [K25307; EC 3.1.3.48]
  MYF79_15755: polysaccharide biosynthesis tyrosine autokinase [K16692; EC 2.7.10.3]
  MYF79_27865: polysaccharide biosynthesis tyrosine autokinase [K16692; EC 2.7.10.3]
  MYF79_11645: polysaccharide biosynthesis tyrosine autokinase [K16692; EC 2.7.10.3]
  wecB (MYF79_15765): UDP-N-acetylglucosamine 2-epimerase (non-hydrolyzing) [K01791; EC 5.1.3.14]
  wecB (MYF79_15810): UDP-N-acetylglucosamine 2-epimerase (non-hydrolyzing) [K01791; EC 5.1.3.14]
  MYF79_09030: pectinesterase family protein [K01051; EC 3.1.1.11]
  MYF79_20825: cellulase family glycosylhydrolase [K01179; EC 3.2.1.4]
  MYF79_27085: glycoside hydrolase family 5 protein [K01179; EC 3.2.1.4]
  MYF79_29225: glycoside hydrolase family 9 protein [K01179; EC 3.2.1.4]
  MYF79_29775: glycoside hydrolase family 9 protein [K01179; EC 3.2.1.4]
  MYF79_10015: cellulase family glycosylhydrolase [K01179; EC 3.2.1.4]
  MYF79_17755: cellulase family glycosylhydrolase [K01179; EC 3.2.1.4]
  MYF79_12705: cellulase family glycosylhydrolase [K01179; EC 3.2.1.4]
  MYF79_06800: RNA polymerase sigma-70 factor [K23514]
  MYF79_05780: RNA polymerase sigma-70 factor [K23514]
  MYF79_24420: RNA polymerase sigma-70 factor [K23514]
  MYF79_09410: RNA polymerase sigma-70 factor [K23514]
  MYF79_20685: RNA polymerase sigma-70 factor [K23514]
  MYF79_24520: RNA polymerase sigma-70 factor [K23514]
  MYF79_17650: sigma-70 family RNA polymerase sigma factor [K23514]
  MYF79_29105: sigma-70 family RNA polymerase sigma factor [K23514]
  MYF79_32020: RNA polymerase sigma-70 factor [K23514]
  MYF79_28750: RNA polymerase sigma-70 factor [K23514]
  MYF79_31800: sigma-70 family RNA polymerase sigma factor [K23514]
  MYF79_07990: RNA polymerase sigma-70 factor [K23514]
  MYF79_16690: RNA polymerase sigma-70 factor [K23514]
  MYF79_30900: RNA polymerase sigma-70 factor [K23514]
  MYF79_32050: sigma-70 family RNA polymerase sigma factor [K23514]
  MYF79_22150: sigma-70 family RNA polymerase sigma factor [K23514]
  MYF79_23310: sigma-70 family RNA polymerase sigma factor [K23514]
  MYF79_22915: RNA polymerase sigma-70 factor [K23514]
  MYF79_12430: RNA polymerase sigma factor [K23514]
  MYF79_17325: sigma-70 family RNA polymerase sigma factor [K23514]
  MYF79_29395: RNA polymerase sigma-70 factor [K23514]
  MYF79_13270: RNA polymerase sigma-70 factor [K23514]
  MYF79_23005: sigma-70 family RNA polymerase sigma factor [K23514]
  MYF79_11190: RNA polymerase sigma-70 factor [K23514]
  MYF79_22780: RNA polymerase sigma-70 factor [K23514]
  MYF79_04850: sigma-70 family RNA polymerase sigma factor [K23514]
  MYF79_16210: sigma-70 family RNA polymerase sigma factor [K23514]
  MYF79_20400: RNA polymerase sigma-70 factor [K23514]
  MYF79_20865: RNA polymerase sigma factor [K23514]
  MYF79_23010: sigma-70 family RNA polymerase sigma factor [K23514]
  MYF79_29340: sigma-70 family RNA polymerase sigma factor [K23514]
  MYF79_14500: RNA polymerase sigma factor [K23514]
  MYF79_10820: sigma-70 family RNA polymerase sigma factor [K23514]
  MYF79_07995: FecR domain-containing protein [K07165]
  MYF79_10825: FecR domain-containing protein [K07165]
  MYF79_11110: FecR domain-containing protein [K07165]
  MYF79_18030: DUF4974 domain-containing protein [K07165]
  MYF79_22785: FecR domain-containing protein [K07165]
  MYF79_29110: DUF4974 domain-containing protein [K07165]
  MYF79_29390: FecR domain-containing protein [K07165]
  MYF79_31795: FecR domain-containing protein [K07165]

Compounds on the reference map, across all species:
Oxygen; Orthophosphate; L-Glutamate; D-Glucose; Manganese; Oxaloacetate; Zinc cation; Succinate; L-Aspartate; L-Glutamine; Copper; Nitrite; D-Glucose 6-phosphate; Fumarate; (S)-Malate; Citrate; Acetoacetate; CO; Potassium cation; Nitrate; Hydrogen; Nickel; Magnesium cation; Ubiquinone; Nitric oxide; L-Noradrenaline; Nitrogen; L-Adrenaline; Menaquinone; L-Fucose; Trimethylamine N-oxide; Bacitracin; Tetrathionate; (3R)-3-Hydroxydodecanoyl-[acyl-carrier protein]; 2-Demethylmenaquinone; Fe-enterobactin; Vancomycin; Lead; Polymyxin B; N-(3-(S)-Hydroxybutyryl)homoserine lactone; 3-Hydroxy-palmitic acid methyl ester; Ramoplanin A2; Colistin sulfate; Fe3+; AI-2; 3',5'-Cyclic diGMP; CAI-1; 12-Methyltetradecanoic acid; cis-11-Methyl-2-dodecenoic acid; AIP-1; CSP; AIP-2; AIP-3; AIP-4; AgrD1 peptide

Name of this pathway: Two-component system - Chitinophaga filiformis
KEGG pathway cfil02020
Class: Environmental Information Processing > Signal transduction

Two-component signal transduction systems enable bacteria to sense, respond, and adapt to changes in their environment or in their intracellular state. Each two-component system consists of a sensor protein-histidine kinase (HK) and a response regulator (RR). In the prototypical two-component pathway, the sensor HK phosphorylates its own conserved His residue in response to a signal(s) in the environment. Subsequently, the phosphoryl group of HK is transferred onto a specific Asp residue on the RR. The activated RR can then effect changes in cellular physiology, often by regulating gene expression. Two-component pathways thus often enable cells to sense and respond to stimuli by inducing changes in transcription.

Related pathways:
  Oxidative phosphorylation; Peptidoglycan biosynthesis; Nitrogen metabolism; Bacterial chemotaxis; Flagellar assembly; Bacterial secretion system
